Pentose and glucuronate interconversions in Eisenbergiella tayi NML110678
Subsystem of AGORA2 Eisenbergiella tayi NML110678, a genome-scale metabolic model of Eisenbergiella tayi NML110678, version 2.01. It holds 10 reactions and 11 genes.

1. L-arabinose isomerase, EC 5.3.1.4
   L-arabinose <=> L-Ribulose  (cytosol)
   Genes: BEI60_RS00125

2. glucuronate isomerase (D-glucuronate), EC 5.3.1.12
   D-glucuronate <=> D-Fructuronate  (cytosol)
   Genes: BEI60_RS12010 or BEI60_RS23385

3. Mannonate oxidoreductase, EC 1.1.1.57
   D-Mannonate + Nicotinamide adenine dinucleotide <=> D-Fructuronate + proton + Nicotinamide adenine dinucleotide - reduced  (cytosol)
   Genes: BEI60_RS23390

4. glucuronate isomerase (D-galacturonate), EC 5.3.1.12
   D-Galacturonate <=> D-Tagaturonate  (cytosol)
   Genes: BEI60_RS23385 or BEI60_RS12010

5. tagaturonate reductase, EC 1.1.1.58
   D-Altronate + Nicotinamide adenine dinucleotide <=> proton + Nicotinamide adenine dinucleotide - reduced + D-Tagaturonate  (cytosol)
   Genes: BEI60_RS12020

6. D-mannonate hydrolyase, EC 4.2.1.8
   D-Mannonate => 2-Dehydro-3-deoxy-D-gluconate + Water  (cytosol)
   Genes: BEI60_RS23395 or BEI60_RS05620

7. 2-dehydro-3-deoxygluconokinase, EC 2.7.1.178, 2.7.1.45
   2-Dehydro-3-deoxy-D-gluconate + ATP => 2-Dehydro-3-deoxy-D-gluconate 6-phosphate + ADP + proton  (cytosol)
   Genes: BEI60_RS30965 or BEI60_RS11050

8. L-ribulose-phosphate 4-epimerase, EC 5.1.3.4
   L-Ribulose 5-phosphate <=> D-xylulose 5-phosphate(2-)  (cytosol)
   Genes: BEI60_RS00115

9. Rhamnulokinase, EC 2.7.1.5
   ATP + L-xylulose <=> ADP + proton + L-Xylulose 1-phosphate  (cytosol)
   Genes: BEI60_RS02360

10. UDPglucoseNAD+ oxidoreductase, EC 1.1.1.22
   Water + 2 Nicotinamide adenine dinucleotide + UDPglucose <=> 3 proton + 2 Nicotinamide adenine dinucleotide - reduced + UDP-D-glucuronate  (cytosol)